Acetyl-CoA biosynthesis in Streptomyces qinglanensis

Class: Metabolic intermediate biosynthesis. Proteins placed by automatic annotation (unreviewed entries).

Sub-pathway: acetyl-CoA from acetate
Step 1 of 2: acetate kinase (EC 2.7.2.1). Genes: ackA (SAMN05421870_11076, A0A1H9V2R2)
  acetate + ATP = acetyl phosphate + ADP [RHEA:11352]
Step 2 of 2: phosphate acetyltransferase (EC 2.3.1.8). Genes: SAMN05421870_11075 (A0A1H9V3M5)
  acetyl-CoA + phosphate = acetyl phosphate + CoA [RHEA:19521]
